Ribosome biogenesis in eukaryotes - Marinobacter sp. JH2
KEGG pathway marj03008
Organism: Marinobacter sp. JH2 (Prokaryotes > Bacteria > other Gammaproteobacteria > Marinobacter)
Derived from the reference map by orthology, which does not show that the pathway is active here.
Class: Genetic Information Processing > Translation

[Genes]
  rnc (MARI_19780): ribonuclease 3 [K03685; EC 3.1.26.3]
  orn (MARI_03250): oligoribonuclease [K13288; EC 3.1.-.-]
  MARI_10310: hypothetical protein [K07178; EC 2.7.11.1]
